AGORA2 Streptococcus dysgalactiae subsp equisimilis SK1250: Alanine and aspartate metabolism
Organism: Streptococcus dysgalactiae subsp equisimilis SK1250
7 reactions and 7 genes.

- L-alanine ⇌ D-alanine in the cytosol. Alanine Racemase (EC 5.1.1.1), encoded by 1005706.3.2063.peg.
- 2 D-alanine + ATP → ADP + D-Alanyl-D-alanine + H+ + phosphate in the cytosol. D-alanine--D-alanine ligase (EC 6.3.2.4), no gene assigned.
- N(omega)-(L-Arginino)succinate ⇌ L-arginine + Fumarate in the cytosol. Argininosuccinate Lyase (EC 4.3.2.1), encoded by 1005706.3.317_25.peg.
- N-acetyl-L-aspartate(2-) + H2O → Acetate + L-aspartate in the cytosol. N-Acetyl-L-Aspartate Amidohydrolase (EC 3.5.1.15), encoded by HMPREF9963_RS10020.
- L-aspartate + ATP + Ammonium → AMP + L-asparagine + H+ + Diphosphate in the cytosol. asparagine synthetase (EC 6.3.1.1), encoded by 1005706.3.1809.peg.
- L-asparagine + H2O → L-aspartate + Ammonium in the cytosol. L-Asparagine Amidohydrolase / Cyanoamino Acid Metabolism / Nitrogen Metabolism Ec:3.5.1.1 Ec:3.5.1.38, encoded by 1005706.3.2047_15.peg.
- 2-Oxoglutarate + L-aspartate ⇌ L-glutamate + Oxaloacetate in the cytosol. Aspartate Transaminase (EC 2.6.1.1), encoded by 1005706.3.923.peg or 1005706.3.999.peg.